# glysoja_009021 targets

Organism: Glycine soja
Source: PlantRegMap
Method: promoter motif matches that lie in conserved elements or pass the FunTFBS conservation filter

Targets with a functional binding site (FunTFBS) (239):
glysoja_000545, glysoja_000553, glysoja_000575, glysoja_000728, glysoja_000903, glysoja_001613, glysoja_001804, glysoja_001865, glysoja_001892, glysoja_002051, glysoja_002360, glysoja_002605, glysoja_002659, glysoja_002753, glysoja_002829, glysoja_003071, glysoja_003444, glysoja_003510, glysoja_003601, glysoja_003661, glysoja_003707, glysoja_003711, glysoja_004293, glysoja_004742, glysoja_004863,
glysoja_004927, glysoja_005070, glysoja_005492, glysoja_005626, glysoja_005761, glysoja_006469, glysoja_006644, glysoja_006714, glysoja_006732, glysoja_007047, glysoja_007102, glysoja_007838, glysoja_007956, glysoja_008005, glysoja_008931, glysoja_008959, glysoja_008992, glysoja_009061, glysoja_009214, glysoja_009333, glysoja_009334, glysoja_009346, glysoja_009402, glysoja_009463, glysoja_009901,
glysoja_009938, glysoja_010100, glysoja_010106, glysoja_010498, glysoja_010654, glysoja_010821, glysoja_010968, glysoja_010979, glysoja_011004, glysoja_011044, glysoja_011177, glysoja_011389, glysoja_011572, glysoja_011781, glysoja_011848, glysoja_011894, glysoja_012230, glysoja_012639, glysoja_012883, glysoja_012889, glysoja_013021, glysoja_013022, glysoja_013165, glysoja_013199, glysoja_013375,
glysoja_013457, glysoja_013535, glysoja_013734, glysoja_013914, glysoja_014185, glysoja_014275, glysoja_014412, glysoja_014677, glysoja_014927, glysoja_015311, glysoja_015447, glysoja_015544, glysoja_015807, glysoja_016010, glysoja_016084, glysoja_016108, glysoja_016447, glysoja_016540, glysoja_016694, glysoja_016764, glysoja_016934, glysoja_017160, glysoja_017413, glysoja_017446, glysoja_017517,
glysoja_017823, glysoja_017824, glysoja_017873, glysoja_017938, glysoja_017974, glysoja_018186, glysoja_018257, glysoja_018387, glysoja_018491, glysoja_018548, glysoja_018626, glysoja_018756, glysoja_019194, glysoja_019237, glysoja_019390, glysoja_019461, glysoja_019663, glysoja_019673, glysoja_019720, glysoja_020059, glysoja_020481, glysoja_020919, glysoja_021045, glysoja_021117, glysoja_021476,
glysoja_021781, glysoja_022029, glysoja_022237, glysoja_022294, glysoja_022306, glysoja_022651, glysoja_022687, glysoja_022731, glysoja_022785, glysoja_022986, glysoja_023439, glysoja_023813, glysoja_023833, glysoja_024350, glysoja_024450, glysoja_024557, glysoja_024785, glysoja_025082, glysoja_025403, glysoja_025484, glysoja_025556, glysoja_025948, glysoja_025967, glysoja_025968, glysoja_026136,
glysoja_026933, glysoja_026945, glysoja_027170, glysoja_027307, glysoja_027332, glysoja_027384, glysoja_027410, glysoja_027665, glysoja_027834, glysoja_028034, glysoja_028268, glysoja_028548, glysoja_028550, glysoja_028909, glysoja_029113, glysoja_029138, glysoja_029219, glysoja_030389, glysoja_030512, glysoja_030531, glysoja_030541, glysoja_030647, glysoja_030908, glysoja_031258, glysoja_031375,
glysoja_031407, glysoja_031794, glysoja_031820, glysoja_031847, glysoja_031993, glysoja_032079, glysoja_032307, glysoja_032362, glysoja_032488, glysoja_032941, glysoja_033287, glysoja_033297, glysoja_033352, glysoja_033358, glysoja_033360, glysoja_034765, glysoja_034878, glysoja_034933, glysoja_035187, glysoja_035217, glysoja_035523, glysoja_035777, glysoja_035882, glysoja_035884, glysoja_036009,
glysoja_036532, glysoja_036745, glysoja_036989, glysoja_037686, glysoja_037843, glysoja_038061, glysoja_039007, glysoja_039456, glysoja_039943, glysoja_039980, glysoja_040305, glysoja_040366, glysoja_040541, glysoja_040756, glysoja_040871, glysoja_041243, glysoja_041930, glysoja_042197, glysoja_042361, glysoja_042527, glysoja_043672, glysoja_043850, glysoja_044233, glysoja_044740, glysoja_045214,
glysoja_045502, glysoja_045555, glysoja_045716, glysoja_046992, glysoja_047303, glysoja_047385, glysoja_048129, glysoja_048200, glysoja_048218, glysoja_048290, glysoja_048391, glysoja_048626, glysoja_049297, glysoja_050190

Targets with a motif in a conserved element (729):
glysoja_000017, glysoja_000154, glysoja_000208, glysoja_000229, glysoja_000296, glysoja_000398, glysoja_000552, glysoja_000596, glysoja_000632, glysoja_000749, glysoja_000780, glysoja_000849, glysoja_000854, glysoja_000971, glysoja_001120, glysoja_001139, glysoja_001161, glysoja_001199, glysoja_001247, glysoja_001357, glysoja_001408, glysoja_001431, glysoja_001461, glysoja_001469, glysoja_001517,
glysoja_001524, glysoja_001545, glysoja_001580, glysoja_001604, glysoja_001638, glysoja_001664, glysoja_001708, glysoja_001749, glysoja_001859, glysoja_001976, glysoja_002072, glysoja_002085, glysoja_002087, glysoja_002107, glysoja_002258, glysoja_002287, glysoja_002298, glysoja_002386, glysoja_002420, glysoja_002456, glysoja_002476, glysoja_002477, glysoja_002539, glysoja_002597, glysoja_002644,
glysoja_002761, glysoja_002803, glysoja_002995, glysoja_003017, glysoja_003032, glysoja_003050, glysoja_003085, glysoja_003089, glysoja_003178, glysoja_003179, glysoja_003257, glysoja_003299, glysoja_003302, glysoja_003326, glysoja_003368, glysoja_003435, glysoja_003487, glysoja_003502, glysoja_003505, glysoja_003713, glysoja_003747, glysoja_003783, glysoja_003798, glysoja_003838, glysoja_003894,
glysoja_003918, glysoja_003973, glysoja_004002, glysoja_004023, glysoja_004150, glysoja_004162, glysoja_004284, glysoja_004396, glysoja_004526, glysoja_004595, glysoja_004690, glysoja_004762, glysoja_004767, glysoja_004803, glysoja_004839, glysoja_004926, glysoja_004984, glysoja_005015, glysoja_005163, glysoja_005208, glysoja_005216, glysoja_005237, glysoja_005283, glysoja_005288, glysoja_005311,
glysoja_005394, glysoja_005474, glysoja_005604, glysoja_005618, glysoja_005633, glysoja_005730, glysoja_005748, glysoja_005750, glysoja_005900, glysoja_005901, glysoja_005926, glysoja_005929, glysoja_006109, glysoja_006116, glysoja_006180, glysoja_006238, glysoja_006264, glysoja_006298, glysoja_006302, glysoja_006342, glysoja_006371, glysoja_006384, glysoja_006403, glysoja_006519, glysoja_006648,
glysoja_006754, glysoja_006823, glysoja_006983, glysoja_007390, glysoja_007391, glysoja_007401, glysoja_007411, glysoja_007525, glysoja_007707, glysoja_007760, glysoja_007857, glysoja_007895, glysoja_007949, glysoja_007985, glysoja_008199, glysoja_008216, glysoja_008256, glysoja_008373, glysoja_008467, glysoja_008646, glysoja_008683, glysoja_008761, glysoja_008762, glysoja_008806, glysoja_008956,
glysoja_008994, glysoja_009114, glysoja_009165, glysoja_009166, glysoja_009178, glysoja_009221, glysoja_009260, glysoja_009275, glysoja_009362, glysoja_009406, glysoja_009415, glysoja_009429, glysoja_009446, glysoja_009517, glysoja_009528, glysoja_009548, glysoja_009697, glysoja_009724, glysoja_009736, glysoja_009823, glysoja_009871, glysoja_009969, glysoja_010040, glysoja_010060, glysoja_010157,
glysoja_010173, glysoja_010265, glysoja_010285, glysoja_010298, glysoja_010316, glysoja_010335, glysoja_010347, glysoja_010478, glysoja_010578, glysoja_010602, glysoja_010647, glysoja_010828, glysoja_010886, glysoja_010894, glysoja_010978, glysoja_011058, glysoja_011115, glysoja_011184, glysoja_011304, glysoja_011328, glysoja_011509, glysoja_011514, glysoja_011656, glysoja_011859, glysoja_011921,
glysoja_011970, glysoja_012028, glysoja_012056, glysoja_012133, glysoja_012179, glysoja_012278, glysoja_012287, glysoja_012670, glysoja_012724, glysoja_012736, glysoja_012787, glysoja_012809, glysoja_012843, glysoja_012890, glysoja_012913, glysoja_012984, glysoja_012985, glysoja_013056, glysoja_013058, glysoja_013077, glysoja_013121, glysoja_013290, glysoja_013293, glysoja_013408, glysoja_013421,
glysoja_013453, glysoja_013463, glysoja_013500, glysoja_013519, glysoja_013636, glysoja_013656, glysoja_013677, glysoja_013702, glysoja_013739, glysoja_013758, glysoja_013784, glysoja_013796, glysoja_013801, glysoja_013880, glysoja_013957, glysoja_013975, glysoja_014007, glysoja_014020, glysoja_014023, glysoja_014036, glysoja_014139, glysoja_014166, glysoja_014171, glysoja_014188, glysoja_014296,
glysoja_014313, glysoja_014355, glysoja_014433, glysoja_014548, glysoja_014644, glysoja_014647, glysoja_014738, glysoja_014835, glysoja_014891, glysoja_014943, glysoja_014948, glysoja_014976, glysoja_015063, glysoja_015086, glysoja_015140, glysoja_015177, glysoja_015564, glysoja_015600, glysoja_015603, glysoja_015648, glysoja_015681, glysoja_015696, glysoja_015783, glysoja_015788, glysoja_015798,
glysoja_015833, glysoja_015915, glysoja_015951, glysoja_015985, glysoja_016024, glysoja_016114, glysoja_016145, glysoja_016153, glysoja_016253, glysoja_016274, glysoja_016312, glysoja_016405, glysoja_016444, glysoja_016461, glysoja_016657, glysoja_016772, glysoja_016850, glysoja_016884, glysoja_016885, glysoja_016954, glysoja_017159, glysoja_017176, glysoja_017198, glysoja_017265, glysoja_017366,
glysoja_017376, glysoja_017494, glysoja_017525, glysoja_017527, glysoja_017529, glysoja_017533, glysoja_017555, glysoja_017587, glysoja_017704, glysoja_017719, glysoja_017745, glysoja_017775, glysoja_017788, glysoja_017925, glysoja_018194, glysoja_018215, glysoja_018612, glysoja_018638, glysoja_018994, glysoja_019036, glysoja_019055, glysoja_019103, glysoja_019166, glysoja_019172, glysoja_019355,
glysoja_019453, glysoja_019469, glysoja_019484, glysoja_019553, glysoja_019633, glysoja_019647, glysoja_019648, glysoja_019690, glysoja_019747, glysoja_019791, glysoja_019931, glysoja_020048, glysoja_020135, glysoja_020153, glysoja_020201, glysoja_020240, glysoja_020303, glysoja_020392, glysoja_020447, glysoja_020501, glysoja_020527, glysoja_020546, glysoja_020646, glysoja_020730, glysoja_021009,
glysoja_021052, glysoja_021066, glysoja_021074, glysoja_021127, glysoja_021292, glysoja_021306, glysoja_021321, glysoja_021378, glysoja_021617, glysoja_021620, glysoja_021660, glysoja_021664, glysoja_021680, glysoja_021769, glysoja_021820, glysoja_021922, glysoja_022007, glysoja_022008, glysoja_022030, glysoja_022062, glysoja_022147, glysoja_022171, glysoja_022204, glysoja_022412, glysoja_022460,
glysoja_022465, glysoja_022492, glysoja_022494, glysoja_022585, glysoja_022690, glysoja_022761, glysoja_022809, glysoja_022810, glysoja_022919, glysoja_022948, glysoja_023103, glysoja_023105, glysoja_023162, glysoja_023201, glysoja_023426, glysoja_023431, glysoja_023450, glysoja_023646, glysoja_023754, glysoja_023844, glysoja_023891, glysoja_023950, glysoja_024207, glysoja_024370, glysoja_024383,
glysoja_024496, glysoja_024560, glysoja_024666, glysoja_024671, glysoja_024845, glysoja_024946, glysoja_025044, glysoja_025053, glysoja_025119, glysoja_025139, glysoja_025149, glysoja_025346, glysoja_025531, glysoja_025648, glysoja_025682, glysoja_025731, glysoja_025797, glysoja_025860, glysoja_025960, glysoja_025972, glysoja_025976, glysoja_025990, glysoja_026021, glysoja_026022, glysoja_026095,
glysoja_026258, glysoja_026259, glysoja_026340, glysoja_026349, glysoja_026352, glysoja_026491, glysoja_026559, glysoja_026632, glysoja_026882, glysoja_026959, glysoja_027054, glysoja_027116, glysoja_027147, glysoja_027335, glysoja_027372, glysoja_027607, glysoja_027622, glysoja_027630, glysoja_027770, glysoja_027818, glysoja_027820, glysoja_027880, glysoja_027919, glysoja_027957, glysoja_027974,
glysoja_028086, glysoja_028096, glysoja_028104, glysoja_028110, glysoja_028114, glysoja_028205, glysoja_028208, glysoja_028333, glysoja_028335, glysoja_028431, glysoja_028434, glysoja_028475, glysoja_028584, glysoja_028797, glysoja_028822, glysoja_028927, glysoja_028998, glysoja_029054, glysoja_029100, glysoja_029171, glysoja_029281, glysoja_029289, glysoja_029367, glysoja_029400, glysoja_029402,
glysoja_029407, glysoja_029562, glysoja_029596, glysoja_029653, glysoja_029809, glysoja_029814, glysoja_029874, glysoja_029891, glysoja_029903, glysoja_029947, glysoja_029974, glysoja_030011, glysoja_030078, glysoja_030167, glysoja_030271, glysoja_030453, glysoja_030479, glysoja_030653, glysoja_030706, glysoja_030715, glysoja_030749, glysoja_030750, glysoja_030800, glysoja_030844, glysoja_030847,
glysoja_030869, glysoja_030882, glysoja_030895, glysoja_031022, glysoja_031033, glysoja_031055, glysoja_031219, glysoja_031290, glysoja_031295, glysoja_031400, glysoja_031461, glysoja_031469, glysoja_031511, glysoja_031517, glysoja_031567, glysoja_031706, glysoja_031710, glysoja_031760, glysoja_031876, glysoja_031957, glysoja_032000, glysoja_032055, glysoja_032093, glysoja_032195, glysoja_032228,
glysoja_032229, glysoja_032465, glysoja_032606, glysoja_032693, glysoja_032708, glysoja_032735, glysoja_032799, glysoja_032812, glysoja_032837, glysoja_032868, glysoja_032949, glysoja_033016, glysoja_033300, glysoja_033314, glysoja_033494, glysoja_033565, glysoja_033656, glysoja_033957, glysoja_033976, glysoja_034070, glysoja_034145, glysoja_034146, glysoja_034173, glysoja_034201, glysoja_034508,
glysoja_034600, glysoja_034633, glysoja_034638, glysoja_034813, glysoja_034823, glysoja_034893, glysoja_034914, glysoja_035226, glysoja_035300, glysoja_035420, glysoja_035496, glysoja_035497, glysoja_035650, glysoja_035707, glysoja_035729, glysoja_035735, glysoja_035765, glysoja_035786, glysoja_035845, glysoja_035846, glysoja_035890, glysoja_036130, glysoja_036143, glysoja_036164, glysoja_036208,
glysoja_036319, glysoja_036372, glysoja_036531, glysoja_036714, glysoja_036831, glysoja_036884, glysoja_037004, glysoja_037153, glysoja_037472, glysoja_037558, glysoja_037679, glysoja_037696, glysoja_037950, glysoja_038095, glysoja_038146, glysoja_038191, glysoja_038349, glysoja_038358, glysoja_038615, glysoja_038641, glysoja_038661, glysoja_038715, glysoja_038719, glysoja_038788, glysoja_038816,
glysoja_038857, glysoja_038912, glysoja_038961, glysoja_039012, glysoja_039062, glysoja_039118, glysoja_039168, glysoja_039270, glysoja_039358, glysoja_039367, glysoja_039407, glysoja_039500, glysoja_039587, glysoja_039682, glysoja_039827, glysoja_039836, glysoja_039916, glysoja_039931, glysoja_040039, glysoja_040064, glysoja_040132, glysoja_040133, glysoja_040141, glysoja_040298, glysoja_040350,
glysoja_040374, glysoja_040428, glysoja_040493, glysoja_040580, glysoja_040658, glysoja_040953, glysoja_040990, glysoja_041169, glysoja_041189, glysoja_041256, glysoja_041261, glysoja_041357, glysoja_041412, glysoja_041436, glysoja_041471, glysoja_041605, glysoja_041743, glysoja_041744, glysoja_041846, glysoja_041970, glysoja_042044, glysoja_042114, glysoja_042162, glysoja_042243, glysoja_042452,
glysoja_042685, glysoja_042711, glysoja_042734, glysoja_042822, glysoja_042823, glysoja_042862, glysoja_042901, glysoja_043081, glysoja_043098, glysoja_043101, glysoja_043117, glysoja_043182, glysoja_043326, glysoja_043437, glysoja_043492, glysoja_043690, glysoja_043777, glysoja_043838, glysoja_043971, glysoja_043989, glysoja_044277, glysoja_044363, glysoja_044393, glysoja_044402, glysoja_044407,
glysoja_044421, glysoja_044444, glysoja_044445, glysoja_044474, glysoja_044487, glysoja_044506, glysoja_044541, glysoja_044692, glysoja_044730, glysoja_045212, glysoja_045342, glysoja_045386, glysoja_045405, glysoja_045416, glysoja_045549, glysoja_045686, glysoja_045728, glysoja_045857, glysoja_045888, glysoja_046093, glysoja_046152, glysoja_046599, glysoja_046707, glysoja_046772, glysoja_046831,
glysoja_046900, glysoja_047119, glysoja_047181, glysoja_047650, glysoja_047928, glysoja_048156, glysoja_048157, glysoja_048181, glysoja_048251, glysoja_048308, glysoja_048383, glysoja_048426, glysoja_048445, glysoja_048497, glysoja_048634, glysoja_048779, glysoja_048848, glysoja_048881, glysoja_048911, glysoja_048924, glysoja_049078, glysoja_049121, glysoja_049238, glysoja_049316, glysoja_049691,
glysoja_049701, glysoja_049744, glysoja_049751, glysoja_049805
